Pathway: Ribosome - Camponotus floridanus (Florida carpenter ant)
KEGG pathway cfo03010
Organism: Camponotus floridanus (Florida carpenter ant) (Eukaryotes > Animals > Insects > Hymenoptera)
Genes are placed on KEGG's reference pathway by orthology. The organism may not use every step.
Class: Genetic Information Processing > Translation

[Genes]
* 112637684: small subunit ribosomal RNA [K01979]
* 112638014: small subunit ribosomal RNA [K01979]
* 112638022: small subunit ribosomal RNA [K01979]
* 112639832: small subunit ribosomal RNA [K01979]
* 112639885: small subunit ribosomal RNA [K01979]
* 112638015: large subunit ribosomal RNA [K01982]
* 112638016: large subunit ribosomal RNA [K01982]
* 112638017: large subunit ribosomal RNA [K01982]
* 112637153: 5S ribosomal RNA [K01981]
* 112637503: 5S ribosomal RNA [K01981]
* 112637504: 5S ribosomal RNA [K01981]
* 112637505: 5S ribosomal RNA [K01981]
* 112637635: 5S ribosomal RNA [K01981]
* 112637660: 5S ribosomal RNA [K01981]
* 112637661: 5S ribosomal RNA [K01981]
* 112637696: 5S ribosomal RNA [K01981]
* 112637697: 5S ribosomal RNA [K01981]
* 112637698: 5S ribosomal RNA [K01981]
* 112637699: 5S ribosomal RNA [K01981]
* 112637701: 5S ribosomal RNA [K01981]
* 112637702: 5S ribosomal RNA [K01981]
* 112637771: 5S ribosomal RNA [K01981]
* 112639785: 5S ribosomal RNA [K01981]
* 112639995: 5S ribosomal RNA [K01981]
* 112637420: 5.8S ribosomal RNA [K01986]
* 112638013: 5.8S ribosomal RNA [K01986]
* 112638019: 5.8S ribosomal RNA [K01986]
* 112638020: 5.8S ribosomal RNA [K01986]
* 112638021: 5.8S ribosomal RNA [K01986]
* 112639882: 5.8S ribosomal RNA [K01986]
* sta (105251882): 40S ribosomal protein SA [K02998]
* 105250813: 40S ribosomal protein S2 [K02981]
* RpS2 (105258267): 40S ribosomal protein S2 [K02981]
* RpS3 (105257699): 40S ribosomal protein S3 [K02985]
* RpS3A (105253386): 40S ribosomal protein S3a [K02984]
* RpS4 (105252585): 40S ribosomal protein S4 isoform X1 [K02987]
* RpS5a (105257652): 40S ribosomal protein S5 [K02989]
* RpS6 (105257487): 40S ribosomal protein S6 [K02991]
* 105249623: 40S ribosomal protein S7 [K02993]
* 105251512: 40S ribosomal protein S7 [K02993]
* RpS8 (105252950): 40S ribosomal protein S8 [K02995]
* RpS9 (105250309): 40S ribosomal protein S9 [K02997]
* 105258208: 40S ribosomal protein S10-like [K02947]
* RpS11 (105259390): 40S ribosomal protein S11 [K02949]
* RpS12 (105259335): 40S ribosomal protein S12 [K02951]
* RpS13 (105257965): 40S ribosomal protein S13 [K02953]
* 105250308: 40S ribosomal protein S14a [K02955]
* Rps14 (105257635): 40S ribosomal protein S14a [K02955]
* RpS15 (105254611): 40S ribosomal protein S15 [K02958]
* 105258577: 40S ribosomal protein S15Aa [K02957]
* RpS16 (105255093): 40S ribosomal protein S16 [K02960]
* RpS17 (105257496): 40S ribosomal protein S17 [K02962]
* RpS18 (105258441): 40S ribosomal protein S18 [K02964]
* 105248754: 40S ribosomal protein S19a [K02966]
* 105248957: 40S ribosomal protein S19 [K02966]
* RpS20 (105257900): 40S ribosomal protein S20 [K02969]
* RpS21 (105251071): 40S ribosomal protein S21 [K02971]
* RpS23 (105253574): 40S ribosomal protein S23 [K02973]
* RpS24 (105248850): 40S ribosomal protein S24 isoform X3 [K02974]
* RpS25 (105259466): 40S ribosomal protein S25 [K02975]
* RpS26 (105255238): 40S ribosomal protein S26 [K02976]
* RpS27 (109609964): 40S ribosomal protein S27 [K02978]
* RpS27A (105255307): ubiquitin-40S ribosomal protein S27a [K02977]
* 105258187: 40S ribosomal protein S28 [K02979]
* 109609825: 40S ribosomal protein S28 [K02979]
* RpS29 (105256081): 40S ribosomal protein S29 [K02980]
* RpS30 (105248082): uncharacterized protein LOC105248082 [K02983]
* Rack1 (105253007): guanine nucleotide-binding protein subunit beta-like protein [K14753]
* mRpS2 (105254235): 28S ribosomal protein S2, mitochondrial [K02967]
* mRpS5 (105257235): 28S ribosomal protein S5, mitochondrial [K02988]
* 112637081: 28S ribosomal protein S5, mitochondrial-like [K02988]
* 112637765: 28S ribosomal protein S5, mitochondrial-like [K02988]
* 112638237: 28S ribosomal protein S5, mitochondrial-like [K02988]
* 112638238: 28S ribosomal protein S5, mitochondrial-like [K02988]
* 112638387: 28S ribosomal protein S5, mitochondrial-like [K02988]
* 112639749: 28S ribosomal protein S5, mitochondrial-like [K02988]
* mRpS6 (105259000): probable 28S ribosomal protein S6, mitochondrial [K02990]
* mRpS7 (105249098): 28S ribosomal protein S7, mitochondrial [K02992]
* mRpS10 (105253046): 28S ribosomal protein S10, mitochondrial [K02946]
* mRpS11 (105255046): 30S ribosomal protein S11, chloroplastic [K02948]
* tko (105247929): 40S ribosomal protein S12, mitochondrial [K02950]
* mRpS14 (105257541): 28S ribosomal protein S14, mitochondrial [K02954]
* bonsai (105259087): 28S ribosomal protein S15, mitochondrial [K02956]
* mRpS16 (105250176): probable 28S ribosomal protein S16, mitochondrial [K02959]
* mRpS17 (105257187): 28S ribosomal protein S17, mitochondrial [K02961]
* mRpS18C (105253333): 28S ribosomal protein S18c, mitochondrial [K02963]
* mRpS18A (105253795): 28S ribosomal protein S18a, mitochondrial [K02963]
* mRpS21 (109610304): 28S ribosomal protein S21, mitochondrial [K02970]
* Pyroxd1 (105248749): 28S ribosomal protein S18b, mitochondrial isoform X2 [K16174]
* mRpS22 (105252904): 28S ribosomal protein S22, mitochondrial [K17401]
* mRpS23 (105253615): probable 28S ribosomal protein S23, mitochondrial [K17402]
* mRpS24 (105258031): 28S ribosomal protein S24, mitochondrial isoform X2 [K17403]
* mRpS25 (105259340): probable 28S ribosomal protein S25, mitochondrial [K17404]
* mRpS26 (105249585): probable 28S ribosomal protein S26, mitochondrial [K17405]
* 105248359: 28S ribosomal protein S27, mitochondrial [K17406]
* mRpS28 (105248419): 28S ribosomal protein S28, mitochondrial [K17407]
* mRpS29 (105248989): 28S ribosomal protein S29, mitochondrial [K17408]
* mRpS30 (105257854): 28S ribosomal protein S30, mitochondrial [K17409]
* mRpS31 (105248846): 28S ribosomal protein S31, mitochondrial [K17410]
* mRpS33 (105251750): 28S ribosomal protein S33, mitochondrial [K17411]
* mRpS35 (105259413): 28S ribosomal protein S35, mitochondrial [K17413]
* 105255008: 28S ribosomal protein S36, mitochondrial isoform X1 [K17414]
* 105255538: uncharacterized protein LOC105255538 [K27290]
* 105253779: uncharacterized protein LOC105253779 [K16830]
* 105254527: protein PTCD3 homolog, mitochondrial [K17659]
* RpL3 (105256877): 60S ribosomal protein L3 [K02925]
* RpL4 (105250384): 60S ribosomal protein L4 [K02930]
* RpL5 (105256141): LOW QUALITY PROTEIN: 60S ribosomal protein L5-like [K02932]
* 105256595: 60S ribosomal protein L5 [K02932]
* RpL6 (105252456): 60S ribosomal protein L6 [K02934]
* RpL7 (105253662): 60S ribosomal protein L7 [K02937]
* RpL7A (105250154): 60S ribosomal protein L7a [K02936]
* RpL8 (105250019): 60S ribosomal protein L8 [K02938]
* RpL9 (105259586): 60S ribosomal protein L9 [K02940]
* RpL10 (105252572): 60S ribosomal protein L10 [K02866]
* RpL10Ab (105255699): 60S ribosomal protein L10a isoform X2 [K02865]
* RpL11 (105248203): 60S ribosomal protein L11 [K02868]
* RpL12 (105259294): 60S ribosomal protein L12 [K02870]
* RpL13 (105256517): 60S ribosomal protein L13 [K02873]
* RpL13A (105258994): 60S ribosomal protein L13a [K02872]
* RpL14 (105253563): 60S ribosomal protein L14 [K02875]
* RpL15 (105253748): 60S ribosomal protein L15 [K02877]
* RpL17 (105250490): 60S ribosomal protein L17 [K02880]
* RpL18 (105250798): 60S ribosomal protein L18 [K02883]
* 105249766: 60S ribosomal protein L18a [K02882]
* RpL18A (105256959): 60S ribosomal protein L18a [K02882]
* RpL19 (105255850): 60S ribosomal protein L19 [K02885]
* RpL21 (105251411): 60S ribosomal protein L21 [K02889]
* 105256222: 60S ribosomal protein L22 [K02891]
* RpL23 (105256292): 60S ribosomal protein L23 [K02894]
* RpL23A (105252549): 60S ribosomal protein L23a [K02893]
* RpL24-like (105257221): probable ribosome biogenesis protein RLP24 [K02896]
* RpL24 (105257466): 60S ribosomal protein L24 [K02896]
* RpL26 (105250142): 60S ribosomal protein L26 [K02898]
* RpL27 (105253929): 60S ribosomal protein L27 [K02901]
* RpL27A (105256462): 60S ribosomal protein L27a [K02900]
* RpL28 (105254587): 60S ribosomal protein L28 [K02903]
* RpL29 (109610254): 60S ribosomal protein L29-1 [K02905]
* RpL30 (105255304): 60S ribosomal protein L30 [K02908]
* RpL31 (105253567): 60S ribosomal protein L31 [K02910]
* RpL32 (105250761): 60S ribosomal protein L32 [K02912]
* 105259213: 60S ribosomal protein L34 [K02915]
* RpL35 (105248973): 60S ribosomal protein L35 [K02918]
* RpL35A (105249114): 60S ribosomal protein L35a isoform X2 [K02917]
* RpL36 (105255078): 60S ribosomal protein L36 [K02920]
* RpL37a (105256583): 60S ribosomal protein L37 [K02922]
* RpL37A (105253724): 60S ribosomal protein L37a [K02921]
* RpL38 (105257758): 60S ribosomal protein L38 [K02923]
* RpL39 (109609950): 60S ribosomal protein L39 [K02924]
* RpL40 (105252394): ubiquitin-60S ribosomal protein L40 [K02927]
* RpL36A (105250875): 60S ribosomal protein L44 [K02929]
* RpLP0 (105257777): 60S acidic ribosomal protein P0 [K02941]
* RpLP1 (105259290): 60S acidic ribosomal protein P1 [K02942]
* RpLP2 (105257445): 60S acidic ribosomal protein P2 [K02943]
* mRpL1 (105253833): uncharacterized protein LOC105253833 isoform X1 [K02863]
* mRpL2 (105254631): 39S ribosomal protein L2, mitochondrial [K02886]
* mRpL3 (105252697): 39S ribosomal protein L3, mitochondrial [K02906]
* mRpL4 (105256149): 39S ribosomal protein L4, mitochondrial [K02926]
* mRpL9 (105252069): 39S ribosomal protein L9, mitochondrial [K02939]
* mRpL10 (105255571): 39S ribosomal protein L10, mitochondrial isoform X1 [K02864]
* mRpL11 (105254562): 39S ribosomal protein L11, mitochondrial [K02867]
* mRpL12 (105257146): 39S ribosomal protein L12, mitochondrial isoform X1 [K02935]
* mRpL13 (105257089): 39S ribosomal protein L13, mitochondrial [K02871]
* mRpL14 (105248421): 39S ribosomal protein L14, mitochondrial [K02874]
* mRpL15 (105259086): 39S ribosomal protein L15, mitochondrial [K02876]
* mRpL16 (105257160): 39S ribosomal protein L16, mitochondrial [K02878]
* mRpL17 (105254135): 39S ribosomal protein L17, mitochondrial [K02879]
* mRpL18 (105256940): 39S ribosomal protein L18, mitochondrial [K02881]
* mRpL19 (105248254): 39S ribosomal protein L19, mitochondrial [K02884]
* mRpL20 (105253130): 39S ribosomal protein L20, mitochondrial [K02887]
* mRpL21 (105254703): 39S ribosomal protein L21, mitochondrial [K02888]
* mRpL22 (105250554): 39S ribosomal protein L22, mitochondrial [K02890]
* mRpL23 (105255280): 39S ribosomal protein L23, mitochondrial [K02892]
* 105255372: probable 39S ribosomal protein L24, mitochondrial [K02895]
* 112637567: probable 39S ribosomal protein L24, mitochondrial [K02895]
* 112638701: probable 39S ribosomal protein L24, mitochondrial [K02895]
* mRpL27 (105256135): 39S ribosomal protein L27, mitochondrial [K02899]
* mRpL28 (105250075): 39S ribosomal protein L28, mitochondrial [K02902]
* mRpL30 (105253064): 39S ribosomal protein L30, mitochondrial [K02907]
* mRpL32 (105254033): 39S ribosomal protein L32, mitochondrial [K02911]
* mRpL33 (109610038): 39S ribosomal protein L33, mitochondrial [K02913]
* mRpL34 (105255341): 39S ribosomal protein L34, mitochondrial [K02914]
* mRpL35 (105254970): 39S ribosomal protein L35, mitochondrial [K02916]
* mRpL37 (105255799): 39S ribosomal protein L37, mitochondrial [K17418]
* mRpL38 (105257668): 39S ribosomal protein L38, mitochondrial isoform X1 [K17419]
* mRpL39 (105249731): 39S ribosomal protein L39, mitochondrial [K17420]
* mRpL40 (105254224): 39S ribosomal protein L40, mitochondrial isoform X1 [K17421]
* mRpL41 (105255903): 39S ribosomal protein L41, mitochondrial [K17422]
* mRpL42 (105258767): 39S ribosomal protein L42, mitochondrial [K17423]
* mRpL43 (105251027): 39S ribosomal protein L43, mitochondrial [K17424]
* mRpL44 (105253423): 39S ribosomal protein L44, mitochondrial [K17425; EC 3.1.26.-]
* mRpL45 (105248784): probable 39S ribosomal protein L45, mitochondrial [K17426]
* mRpL46 (105252769): 39S ribosomal protein L46, mitochondrial [K17427]
* mRpL47 (105254116): 39S ribosomal protein L47, mitochondrial [K17428]
* mRpL48 (105248363): probable 28S ribosomal protein S10, mitochondrial [K17429]
* mRpL49 (105256582): probable 39S ribosomal protein L49, mitochondrial isoform X1 [K17430]
* mRpL50 (105258118): 39S ribosomal protein L50, mitochondrial [K17431]
* mRpL51 (105253970): 39S ribosomal protein L51, mitochondrial [K17432]
* mRpL52 (105249591): 39S ribosomal protein L52, mitochondrial [K17433]
* mRpL53 (105256775): uncharacterized protein LOC105256775 [K17434]
* mRpL54 (105248688): 39S ribosomal protein L54, mitochondrial [K17435]
* mRpL55 (112638931): 39S ribosomal protein L55, mitochondrial [K17436]
* 105255773: peptidyl-tRNA hydrolase ICT1, mitochondrial isoform X1 [K15033; EC 3.1.1.29]
* CRIF (105258264): growth arrest and DNA damage-inducible proteins-interacting protein 1 [K29077]
